L-valine biosynthesis in Sporormia fimetaria CBS 119925

Class: Amino-acid biosynthesis. Proteins placed by automatic annotation (unreviewed entries).

Sub-pathway: L-valine from pyruvate
Step 1 of 4: acetolactate synthase (EC 2.2.1.6). Genes: M011DRAFT_469843 (A0A6A6V4Z1)
  2 pyruvate + H(+) = (2S)-2-acetolactate + CO2 [RHEA:25249]
Step 2 of 4: ketol-acid reductoisomerase (NADP(+)) (EC 1.1.1.86); ketol-acid reductoisomerase [NAD(P)(+)] (EC 1.1.1.383). Genes: M011DRAFT_418815 (A0A6A6VKS7)
  (2R)-2,3-dihydroxy-3-methylbutanoate + NADP(+) = (2S)-2-acetolactate + NADPH + H(+) [RHEA:22068]
  (2R,3R)-2,3-dihydroxy-3-methylpentanoate + NADP(+) = (S)-2-ethyl-2-hydroxy-3-oxobutanoate + NADPH + H(+) [RHEA:13493]
Step 3 of 4: dihydroxy-acid dehydratase (EC 4.2.1.9). Genes: M011DRAFT_493796 (A0A6A6VF99), M011DRAFT_464166 (A0A6A6VNM2)
  (2R)-2,3-dihydroxy-3-methylbutanoate = 3-methyl-2-oxobutanoate + H2O [RHEA:24809]
  (2R,3R)-2,3-dihydroxy-3-methylpentanoate = (S)-3-methyl-2-oxopentanoate + H2O [RHEA:27694]

Not placed at a step:
Other members. Genes: M011DRAFT_412679 (A0A6A6UZ99)
